One subsystem of EMBL GEMs Nocardia takedensis NBRC 100417, a genome-scale metabolic model of Nocardia takedensis NBRC 100417: 6 reactions and 5 genes.
The model file names no subsystems; reactions are grouped by the subsystem or pathway that their identifiers have in BiGG, VMH, KEGG or MetaCyc, so a group may be only a fragment of its pathway.

1. 3 4 dihydroxyphenylacetate 2 3 dioxygenase, EC 1.13.11.15
   O2 + 3-4-Dihydroxyphenylacetate -> H+ + 2-Hydroxy-5-carboxymethylmuconate-Semialdehyde  (cytosol)

2. 4 carboxy 2 hydroxymuconate 6 semialdehyde dehydrogenase, EC 1.2.1.60
   H2O + Nicotinamide adenine dinucleotide + 2-Hydroxy-5-carboxymethylmuconate-Semialdehyde -> 2 H+ + Nicotinamide adenine dinucleotide - reduced + 5-Carboxymethyl-2-hydroxymuconate  (cytosol)
   Genes: WP_040714442.1

3. 5 carboxymethyl 2 hydroxymuconate delta isomerase, EC 5.3.3.10
   5-Carboxymethyl-2-hydroxymuconate -> 5-Carboxy-2-oxohept-3-enedioate  (cytosol)

4. 5 carboxy 2 oxohept 3 enedioate decarboxylation
   H+ + 5-Carboxy-2-oxohept-3-enedioate -> CO2 + 2-Hydroxyhepta-2-4-dienedioate  (cytosol)
   Genes: WP_040708899.1

5. 2hh24dd hydratase
   H2O + 2-Hydroxyhepta-2-4-dienedioate -> 4-Hydroxy-2-ketopimelate  (cytosol)
   Genes: WP_040703803.1 or WP_040709215.1

6. 4h2kpi Lyase, EC 4.1.2.52
   4-Hydroxy-2-ketopimelate -> Pyruvate + Succinic semialdehyde  (cytosol)
   Genes: WP_040712302.1

Genes: WP_040703803.1, WP_040709215.1, WP_040712302.1, WP_040714442.1, WP_040708899.1

Subsystem: 4 hydroxyphenylacetate catabolism